Lipid metabolism > glycerolipid biosynthesis > triacylglycerol > acyl-CoA:diacylglycerol acyltransferase activities > cytosolic acyl-CoA:diacylglycerol acyltransferase (DGAT3)
Hordeum vulgare, MapMan bin assignment (PLAZA 5.0)

Identifier: 5.2.3.1.3
Parent bin: Lipid metabolism > glycerolipid biosynthesis > triacylglycerol > acyl-CoA:diacylglycerol acyltransferase activities

Genes assigned to this bin (1):
- Horvu_MOREX_1H01G114500
